EMBL GEMs Prauserella rugosa NRRL B 2295: Xylan Metabolism
Organism: Prauserella rugosa NRRL B 2295
4 reactions and 2 genes.
The model file names no subsystems; reactions are grouped by the subsystem or pathway that their identifiers have in BiGG, VMH, KEGG or MetaCyc, so a group may be only a fragment of its pathway.

- H2O + Xylan (4 backbone units, 1 glcur side chain) ⇌ D-Glucuronate + Xylotetraose in the cytosol. Alpha-glucuronidase, de-branching xylan, no gene assigned.
- 3 H2O + Xylotetraose ⇌ 4 D-Xylose in the cytosol. Exo-xylosidase, encoded by WP_030531549.1 or WP_030532018.1.
- 2 H2O + Xylotriose ⇌ 3 D-Xylose in the cytosol. Exo-xylosidase, encoded by WP_030531549.1 or WP_030532018.1.
- H2O + Xylobiose ⇌ 2 D-Xylose in the cytosol. Exo-xylosidase, encoded by WP_030531549.1 or WP_030532018.1.

Genes: WP_030531549.1, WP_030532018.1